Organism: Setaria viridis
Source: MapMan bin assignment (PLAZA 5.0)

Phospholipid:sterol acyltransferase (1):
- LOC117841527 (phospholipid--sterol O-acyltransferase)

Acyl-CoA:cholesterol acyltransferase (10):
- LOC117855137 (probable long-chain-alcohol O-fatty-acyltransferase 5)
- LOC117865386 (probable long-chain-alcohol O-fatty-acyltransferase 5)
- LOC117860253 (probable long-chain-alcohol O-fatty-acyltransferase 1)
- LOC117844801 (probable long-chain-alcohol O-fatty-acyltransferase 4)
- LOC117833873 (probable long-chain-alcohol O-fatty-acyltransferase 4)
- LOC117853889 (probable long-chain-alcohol O-fatty-acyltransferase 4)
- LOC117863286 (probable long-chain-alcohol O-fatty-acyltransferase 1)
- LOC117863093 (probable long-chain-alcohol O-fatty-acyltransferase 4)
- Sevir.1G148366
- LOC117865746 (probable long-chain-alcohol O-fatty-acyltransferase 4)

MapMan bin: Lipid metabolism > phytosterol biosynthesis > phytosterol esterification
Identifier: 5.5.4
Parent bin: Lipid metabolism > phytosterol biosynthesis
Child terms with annotated genes: Lipid metabolism > phytosterol biosynthesis > phytosterol esterification > phospholipid:sterol acyltransferase (1); Lipid metabolism > phytosterol biosynthesis > phytosterol esterification > acyl-CoA:cholesterol acyltransferase (10)
